Pathway: Spliceosome - Scomber japonicus (chub mackerel) (part 1 of 2)
KEGG pathway sjo03040
Organism: Scomber japonicus (chub mackerel) (Eukaryotes > Animals > Fishes > other Teleostei)
Projected from a reference pathway through KEGG orthologs, so not all of it need apply to this organism.
Class: Genetic Information Processing > Transcription

[Genes]
* hspa1b (128356822): heat shock 70 kDa protein-like [K03283]
* hspa8b (128360881): heat shock protein family A (Hsp70) member 8b [K03283]
* hsc70 (128366757): heat shock cognate 71 kDa protein [K03283]
* 128371672: heat shock cognate 70 kDa protein [K03283]
* 128371675: heat shock cognate 71 kDa protein-like [K03283]
* 128378579: heat shock 70 kDa protein 1-like [K03283]
* 128378580: heat shock 70 kDa protein 1 [K03283]
* snw1 (128377314): SNW domain-containing protein 1 isoform X1 [K06063]
* ppie (128375022): peptidyl-prolyl cis-trans isomerase E [K09564; EC 5.2.1.8]
* ppih (128356853): peptidyl-prolyl cis-trans isomerase H [K09567; EC 5.2.1.8]
* prpf19 (128362882): pre-mRNA-processing factor 19 [K10599; EC 2.3.2.27]
* snrpb (128355579): small nuclear ribonucleoprotein-associated proteins B and B' [K11086]
* snrpd1 (128373683): small nuclear ribonucleoprotein Sm D1 [K11087]
* snrpd3l (128380581): small nuclear ribonucleoprotein D3 polypeptide, like [K11088]
* snrpa (128360440): U1 small nuclear ribonucleoprotein A [K11091]
* snrpa1 (128361893): U2 small nuclear ribonucleoprotein A' [K11092]
* snrnp70 (128378509): U1 small nuclear ribonucleoprotein 70 kDa [K11093]
* snrpb2 (128376914): U2 small nuclear ribonucleoprotein B'' [K11094]
* snrpc (128355754): U1 small nuclear ribonucleoprotein C [K11095]
* snrpd2 (128360876): small nuclear ribonucleoprotein Sm D2 [K11096]
* snrpe (128356275): small nuclear ribonucleoprotein E [K11097]
* snrpf (128353473): small nuclear ribonucleoprotein F [K11098]
* snrpg (128357343): small nuclear ribonucleoprotein G [K11099]
* sart1 (128380714): U4\/U6.U5 tri-snRNP-associated protein 1 [K11984]
* lsm2 (128361676): smx5 [K12621]
* lsm3 (128356234): snRNA-associated Sm-like protein LSm3 [K12622]
* lsm4 (128361499): U6 snRNA-associated Sm-like protein LSm4 [K12623]
* lsm5 (128382286): U6 snRNA-associated Sm-like protein LSm5 [K12624]
* lsm6 (128372540): U6 snRNA-associated Sm-like protein LSm6 [K12625]
* lsm7 (128361669): U6 snRNA-associated Sm-like protein LSm7 [K12626]
* lsm8 (128385181): LOW QUALITY PROTEIN: LSM8 homolog, U6 small nuclear RNA associated [K12627]
* prpf4 (128380341): U4\/U6 small nuclear ribonucleoprotein Prp4 isoform X1 [K12662]
* ppil1 (128355744): peptidyl-prolyl cis-trans isomerase-like 1 [K12733; EC 5.2.1.8]
* hnrnpa1b (128357900): heterogeneous nuclear ribonucleoprotein A1b isoform X1 [K12741]
* hnrnpa3 (128368429): heterogeneous nuclear ribonucleoprotein A3 isoform X1 [K12741]
* ddx46 (128371949): probable ATP-dependent RNA helicase DDX46 [K12811; EC 5.6.2.7]
* ddx39b (128374307): DEAD (Asp-Glu-Ala-Asp) box polypeptide 39B [K12812; EC 5.6.2.7]
* dhx16 (128366129): pre-mRNA-splicing factor ATP-dependent RNA helicase DHX16 [K12813; EC 5.6.2.6]
* dhx38 (128362661): pre-mRNA-splicing factor ATP-dependent RNA helicase PRP16 isoform X1 [K12815; EC 5.6.2.6]
* cdc40 (128377304): pre-mRNA-processing factor 17 [K12816]
* prpf18 (128358487): pre-mRNA-splicing factor 18 [K12817]
* 128381678: ATP-dependent RNA helicase DHX8 [K12818; EC 5.6.2.6]
* 128381873: ATP-dependent RNA helicase DHX8-like [K12818; EC 5.6.2.6]
* slu7 (128362674): pre-mRNA-splicing factor SLU7 isoform X1 [K12819]
* 128380792: ATP-dependent RNA helicase DHX15 [K12820; EC 5.6.2.6]
* dhx15 (128383758): pre-mRNA-splicing factor ATP-dependent RNA helicase DHX15 [K12820; EC 5.6.2.6]
* prpf40a (128368027): pre-mRNA-processing factor 40 homolog A isoform X1 [K12821]
* rbm25a (128375193): RNA-binding protein 25 isoform X1 [K12822]
* rbm25b (128376751): RNA-binding protein 25b isoform X1 [K12822]
* 128369173: probable ATP-dependent RNA helicase DDX5 [K12823; EC 5.6.2.7]
* ddx5 (128378297): probable ATP-dependent RNA helicase DDX5 isoform X1 [K12823; EC 5.6.2.7]
* tcerg1b (128371117): transcription elongation regulator 1 isoform X1 [K12824]
* sf3a1 (128364511): splicing factor 3A subunit 1 [K12825]
* sf3a2 (128368990): splicing factor 3A subunit 2 [K12826]
* sf3a3 (128373919): splicing factor 3A subunit 3 [K12827]
* sf3b1 (128367575): splicing factor 3B subunit 1 isoform X1 [K12828]
* sf3b2 (128383931): splicing factor 3B subunit 2 [K12829]
* sf3b3 (128358970): splicing factor 3B subunit 3 [K12830]
* sf3b4 (128374094): splicing factor 3B subunit 4 [K12831]
* sf3b5 (128372776): splicing factor 3B subunit 5 [K12832]
* sf3b6 (128377008): splicing factor 3B subunit 6 [K12833]
* phf5a (128381008): PHD finger-like domain-containing protein 5A [K12834]
* ddx42 (128379176): ATP-dependent RNA helicase DDX42 isoform X1 [K12835; EC 5.6.2.7]
* 128354420: splicing factor U2AF 35 kDa subunit-like isoform X1 [K12836]
* u2af1 (128367847): splicing factor U2AF 35 kDa subunit [K12836]
* u2af2a (128365948): U2 small nuclear RNA auxiliary factor 2a isoform X1 [K12837]
* 128378695: splicing factor U2AF 65 kDa subunit-like isoform X1 [K12837]
* 128382703: poly(U)-binding-splicing factor PUF60-like isoform X1 [K12838]
* smndc1 (128372687): survival of motor neuron-related-splicing factor 30 [K12839]
* rbm17 (128353060): splicing factor 45 isoform X1 [K12840]
* cherp (128361332): calcium homeostasis endoplasmic reticulum protein isoform X1 [K12841]
* zgc:163098 (128371101): U2 snRNP-associated SURP motif-containing protein isoform X1 [K12842]
* u2surp (128382690): U2 snRNP-associated SURP motif-containing protein isoform X1 [K12842]
* prpf3 (128366008): U4\/U6 small nuclear ribonucleoprotein Prp3 [K12843]
* prpf31 (128365795): U4\/U6 small nuclear ribonucleoprotein Prp31 [K12844]
* snu13b (128381258): SNU13 homolog, small nuclear ribonucleoprotein b (U4\/U6.U5) [K12845]
* snrnp27 (128364757): U4\/U6.U5 small nuclear ribonucleoprotein 27 kDa protein [K12846]
* usp39 (128364567): U4\/U6.U5 tri-snRNP-associated protein 2 [K12847]
* zmat2 (128371852): zinc finger matrin-type protein 2 [K12848]
* prpf38a (128362067): pre-mRNA-splicing factor 38A [K12849]
* prpf38b (128369304): pre-mRNA-splicing factor 38B [K12850]
* eftud2 (128378417): 116 kDa U5 small nuclear ribonucleoprotein component [K12852]
* snrnp200 (128365078): U5 small nuclear ribonucleoprotein 200 kDa helicase [K12854; EC 5.6.2.6]
* prpf6 (128357982): pre-mRNA-processing factor 6 [K12855]
* prpf8 (128360248): pre-mRNA-processing-splicing factor 8 [K12856]
* snrnp40 (128374651): U5 small nuclear ribonucleoprotein 40 kDa protein [K12857]
* ddx23 (128356917): probable ATP-dependent RNA helicase DDX23 [K12858; EC 5.6.2.7]
* txnl4a (128374074): thioredoxin-like protein 4A [K12859]
* cdc5l (128372615): cell division cycle 5-like protein [K12860]
* bcas2 (128357318): pre-mRNA-splicing factor SPF27 [K12861]
* plrg1 (128370535): pleiotropic regulator 1 [K12862]
* cwc15 (128371320): protein CWC15 homolog [K12863]
* ctnnbl1 (128357146): beta-catenin-like protein 1 [K12864]
* pqbp1 (128357400): polyglutamine-binding protein 1 isoform X1 [K12865]
* wbp11 (128379160): WW domain-binding protein 11 isoform X1 [K12866]
* xab2 (128379527): pre-mRNA-splicing factor SYF1 [K12867]
* syf2 (128375154): pre-mRNA-splicing factor syf2 [K12868]
* crnkl1 (128376953): crooked neck-like protein 1 [K12869]
* isy1 (128355671): pre-mRNA-splicing factor ISY1 homolog [K12870]
* ccdc12 (128366231): coiled-coil domain-containing protein 12 [K12871]
* rbm22 (128363251): pre-mRNA-splicing factor RBM22 [K12872]
* bud31 (128378718): protein BUD31 homolog [K12873]
* aqr (128375641): RNA helicase aquarius [K12874]
* acin1a (128369255): apoptotic chromatin condensation inducer in the nucleus [K12875]
* acin1b (128384015): apoptotic chromatin condensation inducer 1b [K12875]
* rbm8a (128366554): RNA-binding protein 8A isoform X1 [K12876]
* magoh (128361668): protein mago nashi homolog [K12877]
* thoc1 (128368940): THO complex subunit 1 [K12878]
* thoc2 (128371937): THO complex subunit 2 isoform X1 [K12879]
* thoc3 (128363220): THO complex subunit 3 [K12880]
* 128371606: THO complex subunit 4-like [K12881]
* alyref (128378865): THO complex subunit 4 isoform X1 [K12881]
* ncbp1 (128362956): nuclear cap-binding protein subunit 1 [K12882]
* ncbp2 (128361578): nuclear cap-binding protein subunit 2 [K12883]
* 128368602: heterogeneous nuclear ribonucleoprotein C-like [K12884]
* 128383800: heterogeneous nuclear ribonucleoprotein C-like isoform X1 [K12884]
* rbmx (128362528): RNA-binding motif protein, X chromosome isoform X1 [K12885]
* hnrnpk (128364371): heterogeneous nuclear ribonucleoprotein K isoform X1 [K12886]
* hnrpkl (128380301): heterogeneous nuclear ribonucleoprotein K, like isoform X1 [K12886]
* hnrnpm (128361611): heterogeneous nuclear ribonucleoprotein M [K12887]
* hnrnpub (128377336): heterogeneous nuclear ribonucleoprotein Ub [K12888]
* srsf1a (128360676): serine\/arginine-rich splicing factor 1A [K12890]
* srsf1b (128371884): serine\/arginine-rich splicing factor 1B [K12890]
* 128378592: uncharacterized protein LOC128378592 [K12891]
* srsf2a (128381201): serine and arginine rich splicing factor 2a [K12891]
* srsf3b (128355580): serine\/arginine-rich splicing factor 3b [K12892]
* srsf3a (128355726): serine\/arginine-rich splicing factor 3a [K12892]
* 128357073: serine\/arginine-rich splicing factor 6-like isoform X1 [K12893]
* srsf4 (128373767): serine\/arginine-rich splicing factor 4 isoform X1 [K12893]
* srsf5a (128375058): serine and arginine rich splicing factor 5a isoform X1 [K12893]
* srsf7a (128360593): serine and arginine rich splicing factor 7a [K12896]
* 128378987: RNA-binding protein Rsf1-like isoform X1 [K12896]
* tra2a (128374450): transformer-2 protein homolog alpha isoform X1 [K12897]
* tra2b (128375287): transformer-2 protein homolog beta isoform X1 [K12897]
* srsf10a (128366588): serine\/arginine-rich splicing factor 10 isoform X1 [K12900]
* 128374348: serine\/arginine-rich splicing factor 10-like isoform X1 [K12900]
* eif4a3 (128378946): eukaryotic initiation factor 4A-III [K13025; EC 5.6.2.7]
* sf1 (128384313): splicing factor 1 isoform X1 [K13095]
* taf15 (128360955): TATA-binding protein-associated factor 2N isoform X1 [K13098]
* fus (128379353): RNA-binding protein FUS [K13098]
* gpkow (128357381): G-patch domain and KOW motifs-containing protein [K13101]
* bud13 (128371818): BUD13 homolog [K13106]
* rbmx2 (128371032): RNA-binding motif protein, X-linked 2 [K13107]
* snip1 (128366128): smad nuclear-interacting protein 1 [K13108]
* thoc5 (128364572): THO complex subunit 5 homolog [K13174]
* thoc6 (128378400): THO complex subunit 6 homolog [K13175]
* thoc7 (128355022): THO complex subunit 7 homolog [K13176]
* 128361064: U1 spliceosomal RNA [K14276]
* 128361065: U1 spliceosomal RNA [K14276]
* 128361066: U1 spliceosomal RNA [K14276]
* 128361067: U1 spliceosomal RNA [K14276]
* 128361068: U1 spliceosomal RNA [K14276]
* 128361069: U1 spliceosomal RNA [K14276]
* 128361091: U1 spliceosomal RNA [K14276]
* 128361092: U1 spliceosomal RNA [K14276]
* 128363551: U1 spliceosomal RNA [K14276]
* 128363563: U1 spliceosomal RNA [K14276]
* 128363575: U1 spliceosomal RNA [K14276]
* 128369951: U1 spliceosomal RNA [K14276]
* 128369952: U1 spliceosomal RNA [K14276]
* 128369953: U1 spliceosomal RNA [K14276]
* 128369954: U1 spliceosomal RNA [K14276]
* 128369956: U1 spliceosomal RNA [K14276]
* 128369957: U1 spliceosomal RNA [K14276]
* 128369959: U1 spliceosomal RNA [K14276]
* 128369960: U1 spliceosomal RNA [K14276]
* 128369961: U1 spliceosomal RNA [K14276]
* 128369962: U1 spliceosomal RNA [K14276]
* 128369963: U1 spliceosomal RNA [K14276]
* 128369964: U1 spliceosomal RNA [K14276]
* 128369965: U1 spliceosomal RNA [K14276]
* 128369966: U1 spliceosomal RNA [K14276]
* 128369968: U1 spliceosomal RNA [K14276]
* 128369969: U1 spliceosomal RNA [K14276]
* 128369970: U1 spliceosomal RNA [K14276]
* 128369971: U1 spliceosomal RNA [K14276]
* 128369972: U1 spliceosomal RNA [K14276]
* 128369973: U1 spliceosomal RNA [K14276]
* 128369975: U1 spliceosomal RNA [K14276]
* 128369976: U1 spliceosomal RNA [K14276]
* 128369977: U1 spliceosomal RNA [K14276]
* 128369978: U1 spliceosomal RNA [K14276]
* 128369980: U1 spliceosomal RNA [K14276]
* 128369981: U1 spliceosomal RNA [K14276]
* 128369982: U1 spliceosomal RNA [K14276]
* 128369983: U1 spliceosomal RNA [K14276]
* 128369984: U1 spliceosomal RNA [K14276]
* 128369985: U1 spliceosomal RNA [K14276]
* 128369986: U1 spliceosomal RNA [K14276]
* 128369987: U1 spliceosomal RNA [K14276]
* 128369988: U1 spliceosomal RNA [K14276]
* 128369989: U1 spliceosomal RNA [K14276]
* 128369992: U1 spliceosomal RNA [K14276]
* 128369993: U1 spliceosomal RNA [K14276]
* 128369994: U1 spliceosomal RNA [K14276]
* 128369995: U1 spliceosomal RNA [K14276]
* 128369996: U1 spliceosomal RNA [K14276]
* 128369997: U1 spliceosomal RNA [K14276]
* 128369998: U1 spliceosomal RNA [K14276]
* 128369999: U1 spliceosomal RNA [K14276]
* 128370000: U1 spliceosomal RNA [K14276]
* 128370001: U1 spliceosomal RNA [K14276]
* 128370003: U1 spliceosomal RNA [K14276]
* 128370004: U1 spliceosomal RNA [K14276]
* 128370005: U1 spliceosomal RNA [K14276]
* 128370007: U1 spliceosomal RNA [K14276]
* 128370008: U1 spliceosomal RNA [K14276]
* 128370010: U1 spliceosomal RNA [K14276]
* 128370011: U1 spliceosomal RNA [K14276]
* 128370012: U1 spliceosomal RNA [K14276]
* 128370013: U1 spliceosomal RNA [K14276]
* 128370014: U1 spliceosomal RNA [K14276]
* 128370016: U1 spliceosomal RNA [K14276]
* 128370017: U1 spliceosomal RNA [K14276]
* 128370018: U1 spliceosomal RNA [K14276]
* 128370019: U1 spliceosomal RNA [K14276]
* 128370020: U1 spliceosomal RNA [K14276]
* 128370021: U1 spliceosomal RNA [K14276]
* 128370022: U1 spliceosomal RNA [K14276]
* 128370023: U1 spliceosomal RNA [K14276]
* 128370024: U1 spliceosomal RNA [K14276]
* 128370025: U1 spliceosomal RNA [K14276]
* 128371983: U1 spliceosomal RNA [K14276]
* 128371995: U1 spliceosomal RNA [K14276]
* 128372007: U1 spliceosomal RNA [K14276]
* 128372018: U1 spliceosomal RNA [K14276]
* 128372021: U1 spliceosomal RNA [K14276]
* 128372022: U1 spliceosomal RNA [K14276]
* 128372023: U1 spliceosomal RNA [K14276]
* 128372024: U1 spliceosomal RNA [K14276]
* 128372025: U1 spliceosomal RNA [K14276]
* 128372027: U1 spliceosomal RNA [K14276]
* 128372028: U1 spliceosomal RNA [K14276]
* 128372029: U1 spliceosomal RNA [K14276]
* 128372030: U1 spliceosomal RNA [K14276]
* 128372031: U1 spliceosomal RNA [K14276]
* 128372032: U1 spliceosomal RNA [K14276]
* 128372033: U1 spliceosomal RNA [K14276]
* 128372034: U1 spliceosomal RNA [K14276]
* 128372035: U1 spliceosomal RNA [K14276]
* 128372036: U1 spliceosomal RNA [K14276]
* 128372037: U1 spliceosomal RNA [K14276]
* 128372038: U1 spliceosomal RNA [K14276]
* 128372039: U1 spliceosomal RNA [K14276]
* 128372040: U1 spliceosomal RNA [K14276]
* 128381585: U1 spliceosomal RNA [K14276]
* 128381596: U1 spliceosomal RNA [K14276]
* 128381602: U1 spliceosomal RNA [K14276]
* 128381609: U1 spliceosomal RNA [K14276]
* 128381616: U1 spliceosomal RNA [K14276]
* 128381621: U1 spliceosomal RNA [K14276]
* 128381628: U1 spliceosomal RNA [K14276]
* 128381636: U1 spliceosomal RNA [K14276]
* 128381643: U1 spliceosomal RNA [K14276]
* 128381650: U1 spliceosomal RNA [K14276]
* 128381657: U1 spliceosomal RNA [K14276]
* 128381671: U1 spliceosomal RNA [K14276]
* 128381679: U1 spliceosomal RNA [K14276]
* 128381687: U1 spliceosomal RNA [K14276]
* 128381693: U1 spliceosomal RNA [K14276]
* 128381700: U1 spliceosomal RNA [K14276]
* 128381706: U1 spliceosomal RNA [K14276]
* 128381713: U1 spliceosomal RNA [K14276]
* 128381720: U1 spliceosomal RNA [K14276]
* 128381728: U1 spliceosomal RNA [K14276]
* 128381734: U1 spliceosomal RNA [K14276]
* 128381747: U1 spliceosomal RNA [K14276]
* 128381752: U1 spliceosomal RNA [K14276]
* 128381758: U1 spliceosomal RNA [K14276]
* 128381765: U1 spliceosomal RNA [K14276]
* 128381771: U1 spliceosomal RNA [K14276]
* 128381778: U1 spliceosomal RNA [K14276]
* 128381785: U1 spliceosomal RNA [K14276]
* 128381792: U1 spliceosomal RNA [K14276]
* 128381799: U1 spliceosomal RNA [K14276]
* 128381807: U1 spliceosomal RNA [K14276]
* 128381822: U1 spliceosomal RNA [K14276]
* 128381830: U1 spliceosomal RNA [K14276]
* 128381838: U1 spliceosomal RNA [K14276]
* 128381846: U1 spliceosomal RNA [K14276]
* 128381854: U1 spliceosomal RNA [K14276]
* 128381861: U1 spliceosomal RNA [K14276]
* 128381869: U1 spliceosomal RNA [K14276]
* 128381877: U1 spliceosomal RNA [K14276]
* 128381884: U1 spliceosomal RNA [K14276]
* 128381892: U1 spliceosomal RNA [K14276]
* 128381905: U1 spliceosomal RNA [K14276]
* 128381906: U1 spliceosomal RNA [K14276]
* 128381908: U1 spliceosomal RNA [K14276]
* 128381915: U1 spliceosomal RNA [K14276]
* 128381920: U1 spliceosomal RNA [K14276]
* 128381933: U1 spliceosomal RNA [K14276]
* 128381940: U1 spliceosomal RNA [K14276]
* 128381947: U1 spliceosomal RNA [K14276]
* 128381954: U1 spliceosomal RNA [K14276]
* 128381961: U1 spliceosomal RNA [K14276]
* 128381977: U1 spliceosomal RNA [K14276]
* 128381988: U1 spliceosomal RNA [K14276]
* 128381999: U1 spliceosomal RNA [K14276]
* 128382010: U1 spliceosomal RNA [K14276]
* 128382021: U1 spliceosomal RNA [K14276]
* 128382032: U1 spliceosomal RNA [K14276]
* 128382041: U1 spliceosomal RNA [K14276]
* 128382046: U1 spliceosomal RNA [K14276]
* 128382054: U1 spliceosomal RNA [K14276]
* 128382060: U1 spliceosomal RNA [K14276]
* 128382075: U1 spliceosomal RNA [K14276]
* 128382080: U1 spliceosomal RNA [K14276]
* 128382085: U1 spliceosomal RNA [K14276]
* 128382093: U1 spliceosomal RNA [K14276]
* 128382098: U1 spliceosomal RNA [K14276]
* 128382105: U1 spliceosomal RNA [K14276]
* 128382113: U1 spliceosomal RNA [K14276]
* 128382120: U1 spliceosomal RNA [K14276]
* 128382124: U1 spliceosomal RNA [K14276]
* 128382130: U1 spliceosomal RNA [K14276]
* 128382141: U1 spliceosomal RNA [K14276]
* 128382147: U1 spliceosomal RNA [K14276]
* 128382153: U1 spliceosomal RNA [K14276]
* 128382160: U1 spliceosomal RNA [K14276]
* 128382167: U1 spliceosomal RNA [K14276]
* 128384842: U1 spliceosomal RNA [K14276]
* 128384843: U1 spliceosomal RNA [K14276]
* 128384844: U1 spliceosomal RNA [K14276]
* 128384845: U1 spliceosomal RNA [K14276]
* 128358025: U2 spliceosomal RNA [K14277]
* 128358026: U2 spliceosomal RNA [K14277]
* 128358027: U2 spliceosomal RNA [K14277]
* 128358028: U2 spliceosomal RNA [K14277]
* 128358029: U2 spliceosomal RNA [K14277]
* 128358031: U2 spliceosomal RNA [K14277]
* 128358032: U2 spliceosomal RNA [K14277]
* 128358033: U2 spliceosomal RNA [K14277]
* 128358034: U2 spliceosomal RNA [K14277]
* 128358035: U2 spliceosomal RNA [K14277]
* 128358038: U2 spliceosomal RNA [K14277]
* 128358039: U2 spliceosomal RNA [K14277]
* 128358040: U2 spliceosomal RNA [K14277]
* 128358041: U2 spliceosomal RNA [K14277]
* 128358042: U2 spliceosomal RNA [K14277]
* 128358044: U2 spliceosomal RNA [K14277]
* 128358045: U2 spliceosomal RNA [K14277]
* 128358046: U2 spliceosomal RNA [K14277]
* 128358047: U2 spliceosomal RNA [K14277]
* 128358048: U2 spliceosomal RNA [K14277]
* 128358049: U2 spliceosomal RNA [K14277]
* 128358050: U2 spliceosomal RNA [K14277]
* 128358051: U2 spliceosomal RNA [K14277]
* 128358175: U2 spliceosomal RNA [K14277]
* 128358176: U2 spliceosomal RNA [K14277]
* 128358177: U2 spliceosomal RNA [K14277]
* 128358178: U2 spliceosomal RNA [K14277]
* 128358179: U2 spliceosomal RNA [K14277]
* 128358180: U2 spliceosomal RNA [K14277]
* 128358181: U2 spliceosomal RNA [K14277]
* 128358182: U2 spliceosomal RNA [K14277]
* 128358183: U2 spliceosomal RNA [K14277]
* 128358184: U2 spliceosomal RNA [K14277]
* 128358186: U2 spliceosomal RNA [K14277]
* 128358187: U2 spliceosomal RNA [K14277]
* 128358188: U2 spliceosomal RNA [K14277]
* 128358189: U2 spliceosomal RNA [K14277]
* 128358190: U2 spliceosomal RNA [K14277]
* 128361070: U2 spliceosomal RNA [K14277]
* 128361071: U2 spliceosomal RNA [K14277]
* 128361072: U2 spliceosomal RNA [K14277]
* 128361074: U2 spliceosomal RNA [K14277]
* 128361075: U2 spliceosomal RNA [K14277]
* 128361076: U2 spliceosomal RNA [K14277]
* 128361077: U2 spliceosomal RNA [K14277]
* 128363520: U2 spliceosomal RNA [K14277]
* 128363532: U2 spliceosomal RNA [K14277]
* 128363543: U2 spliceosomal RNA [K14277]
* 128363544: U2 spliceosomal RNA [K14277]
* 128363545: U2 spliceosomal RNA [K14277]
* 128363546: U2 spliceosomal RNA [K14277]
* 128363547: U2 spliceosomal RNA [K14277]
* 128363548: U2 spliceosomal RNA [K14277]
* 128363549: U2 spliceosomal RNA [K14277]
* 128363550: U2 spliceosomal RNA [K14277]
* 128363552: U2 spliceosomal RNA [K14277]
* 128363554: U2 spliceosomal RNA [K14277]
* 128363555: U2 spliceosomal RNA [K14277]
* 128363556: U2 spliceosomal RNA [K14277]
* 128363557: U2 spliceosomal RNA [K14277]
* 128363558: U2 spliceosomal RNA [K14277]
* 128363559: U2 spliceosomal RNA [K14277]
* 128363587: U2 spliceosomal RNA [K14277]
* 128365519: U2 spliceosomal RNA [K14277]
* 128365520: U2 spliceosomal RNA [K14277]
* 128365521: U2 spliceosomal RNA [K14277]
* 128365522: U2 spliceosomal RNA [K14277]
* 128365523: U2 spliceosomal RNA [K14277]
* 128365524: U2 spliceosomal RNA [K14277]
* 128365553: U2 spliceosomal RNA [K14277]
* 128365555: U2 spliceosomal RNA [K14277]
* 128370029: U2 spliceosomal RNA [K14277]
* 128370030: U2 spliceosomal RNA [K14277]
* 128370031: U2 spliceosomal RNA [K14277]
* 128370033: U2 spliceosomal RNA [K14277]
* 128370034: U2 spliceosomal RNA [K14277]
* 128370035: U2 spliceosomal RNA [K14277]
* 128370036: U2 spliceosomal RNA [K14277]
* 128370037: U2 spliceosomal RNA [K14277]
* 128370039: U2 spliceosomal RNA [K14277]
* 128370040: U2 spliceosomal RNA [K14277]
* 128370041: U2 spliceosomal RNA [K14277]
* 128370042: U2 spliceosomal RNA [K14277]
* 128370043: U2 spliceosomal RNA [K14277]
* 128370044: U2 spliceosomal RNA [K14277]
* 128370045: U2 spliceosomal RNA [K14277]
* 128370046: U2 spliceosomal RNA [K14277]
* 128370047: U2 spliceosomal RNA [K14277]
* 128370048: U2 spliceosomal RNA [K14277]
* 128370050: U2 spliceosomal RNA [K14277]
* 128370051: U2 spliceosomal RNA [K14277]
* 128370052: U2 spliceosomal RNA [K14277]
* 128370053: U2 spliceosomal RNA [K14277]
* 128370054: U2 spliceosomal RNA [K14277]
* 128370055: U2 spliceosomal RNA [K14277]
* 128370056: U2 spliceosomal RNA [K14277]
* 128370057: U2 spliceosomal RNA [K14277]
* 128370058: U2 spliceosomal RNA [K14277]
* 128370059: U2 spliceosomal RNA [K14277]
* 128370061: U2 spliceosomal RNA [K14277]
* 128370062: U2 spliceosomal RNA [K14277]
* 128370063: U2 spliceosomal RNA [K14277]
* 128370064: U2 spliceosomal RNA [K14277]
* 128370065: U2 spliceosomal RNA [K14277]
* 128370066: U2 spliceosomal RNA [K14277]
* 128370067: U2 spliceosomal RNA [K14277]
* 128370070: U2 spliceosomal RNA [K14277]
* 128370071: U2 spliceosomal RNA [K14277]
* 128370072: U2 spliceosomal RNA [K14277]
* 128370074: U2 spliceosomal RNA [K14277]
* 128370075: U2 spliceosomal RNA [K14277]
* 128370076: U2 spliceosomal RNA [K14277]
* 128370077: U2 spliceosomal RNA [K14277]
* 128370078: U2 spliceosomal RNA [K14277]
* 128370079: U2 spliceosomal RNA [K14277]
* 128370080: U2 spliceosomal RNA [K14277]
* 128370081: U2 spliceosomal RNA [K14277]
* 128370082: U2 spliceosomal RNA [K14277]
* 128370083: U2 spliceosomal RNA [K14277]
* 128370086: U2 spliceosomal RNA [K14277]
* 128370087: U2 spliceosomal RNA [K14277]
* 128370088: U2 spliceosomal RNA [K14277]
* 128370089: U2 spliceosomal RNA [K14277]
* 128370090: U2 spliceosomal RNA [K14277]
* 128370091: U2 spliceosomal RNA [K14277]
* 128370092: U2 spliceosomal RNA [K14277]
* 128370093: U2 spliceosomal RNA [K14277]
* 128370094: U2 spliceosomal RNA [K14277]
* 128370095: U2 spliceosomal RNA [K14277]
* 128370097: U2 spliceosomal RNA [K14277]
* 128370098: U2 spliceosomal RNA [K14277]
* 128370099: U2 spliceosomal RNA [K14277]
* 128370100: U2 spliceosomal RNA [K14277]
* 128370102: U2 spliceosomal RNA [K14277]
* 128370103: U2 spliceosomal RNA [K14277]
* 128370104: U2 spliceosomal RNA [K14277]
* 128370114: U2 spliceosomal RNA [K14277]
* 128370115: U2 spliceosomal RNA [K14277]
* 128370116: U2 spliceosomal RNA [K14277]
* 128370118: U2 spliceosomal RNA [K14277]
* 128370119: U2 spliceosomal RNA [K14277]
* 128370121: U2 spliceosomal RNA [K14277]
* 128370122: U2 spliceosomal RNA [K14277]
* 128370123: U2 spliceosomal RNA [K14277]
* 128370124: U2 spliceosomal RNA [K14277]
* 128370125: U2 spliceosomal RNA [K14277]
* 128371967: U2 spliceosomal RNA [K14277]
* 128371972: U2 spliceosomal RNA [K14277]
* 128371973: U2 spliceosomal RNA [K14277]
* 128371974: U2 spliceosomal RNA [K14277]
* 128371975: U2 spliceosomal RNA [K14277]
* 128371976: U2 spliceosomal RNA [K14277]
* 128371977: U2 spliceosomal RNA [K14277]
* 128372043: U2 spliceosomal RNA [K14277]
* 128372044: U2 spliceosomal RNA [K14277]
* 128372045: U2 spliceosomal RNA [K14277]
